Organism: Bacillus licheniformis DSM 13 ATCC 14580, genome GCF_000008425.1 (Bacilli); 7 of 7 orthologous groups of one pathway present.

- SsuD, Pyrimidine monooxygenase RutA (COG2141; EC 1.14.99.46): BLI_RS01700 (WP_009330256.1, 329 aa), BLI_RS03210 (WP_003179406.1, 351 aa), BLI_RS04665 (WP_003179995.1, 376 aa), BLI_RS18035 (WP_003185470.1, 335 aa), BLI_RS19775 (WP_003186163.1, 335 aa)
  (1) uracil + FMNH2 + NADH + O2 = (Z)-3-ureidoacrylate + FMN + NAD(+) + H2O + H(+). (2) thymine + FMNH2 + NADH + O2 = (Z)-2-methylureidoacrylate + FMN + NAD(+) + H2O + H(+)
- PncA, Ureidoacrylate amidohydrolase (COG1335; EC 3.5.1.110): BLI_RS00135 (WP_223307098.1, 182 aa), BLI_RS16590 (WP_003184868.1, 183 aa)
  (1) (Z)-3-ureidoacrylate + H2O + H(+) = (Z)-3-aminoacrylate + NH4(+) + CO2. (2) (Z)-2-methylureidoacrylate + H2O + H(+) = (Z)-2-methylaminoacrylate + NH4(+) + CO2
- RidA, Enamine deaminase RidA (COG0251; EC 3.5.99.10): BLI_RS00310 (WP_003178196.1, 125 aa), BLI_RS13740 (WP_011198139.1, 129 aa), BLI_RS13755 (WP_011198140.1, 124 aa)
  (1) 2-iminobutanoate + H2O = 2-oxobutanoate + NH4(+). (2) 2-iminopropanoate + H2O = pyruvate + NH4(+)
- NfnB, Malonic semialdehyde reductase (COG0778; EC 1.1.1.298): BLI_RS02310 (WP_003178951.1, 245 aa), BLI_RS04040 (WP_003179779.1, 227 aa), BLI_RS04325 (WP_003179905.1, 192 aa), BLI_RS10005 (WP_003182204.1, 207 aa), BLI_RS11290 (WP_003182726.1, 206 aa), BLI_RS19780 (WP_003186165.1, 249 aa)
  3-hydroxypropanoate + NADP(+) = 3-oxopropanoate + NADPH + H(+)
- YdfG, 3-hydroxy acid dehydrogenase (COG4221; 1.1.1.298;EC 1.1.1.381): BLI_RS17135 (WP_003185098.1, 280 aa)
  3-hydroxypropanoate + NADP(+) = 3-oxopropanoate + NADPH + H(+); L-allo-threonine + NADP(+) = aminoacetone + CO2 + NADPH
- RutF, NADH-flavin reductase (COG1853; EC 1.5.1.42): BLI_RS10015 (WP_009328237.1, 202 aa), BLI_RS13770 (WP_011198142.1, 189 aa), BLI_RS18280 (WP_003185564.1, 199 aa)
  FMNH2 + NAD(+) = FMN + NADH + 2 H(+)
- UraA, Xanthine/uracil permease (COG2233): BLI_RS08740 (WP_003181617.1, 434 aa), BLI_RS11650 (WP_009328016.1, 438 aa), BLI_RS19710 (WP_003186140.1, 433 aa)

Pathway or system: Pyrimidine degradation.
